Organism: Paraburkholderia caballeronis. Proteins placed by automatic annotation (unreviewed entries).

Sub-pathway: heme O from protoheme
Step 1 of 1: heme o synthase (EC 2.5.1.141). Genes: ctaB (SAMN05192542_102427, A0A1H7HWF1)
  heme b + (2E,6E)-farnesyl diphosphate + H2O = Fe(II)-heme o + diphosphate [RHEA:28070]

Pathway: heme O biosynthesis (porphyrin-containing compound metabolism) in Paraburkholderia caballeronis.
